EMBL GEMs Peptoniphilus urinimassiliensis Marseille P3195: genome-scale metabolic model of Peptoniphilus urinimassiliensis Marseille P3195
Built automatically with CarveMe from the RefSeq genome (Machado et al. 2018, PMID 30192979).

The model has 1039 reactions, 800 metabolites and 343 genes. Metabolites by compartment: cytosol 578, extracellular space 123, periplasm 99.
The model file names no subsystems; reactions are grouped by the subsystem or pathway that their identifiers have in BiGG, VMH, KEGG or MetaCyc, so a group may be only a fragment of its pathway.

Subsystems (reactions, genes):
- Exchange and demand reactions: 123, 0
- Glycerophospholipid metabolism: 93, 8
- Cofactor and Prosthetic Group Biosynthesis: 87, 63
- Nucleotide Salvage Pathway: 82, 31
- Transport, Inner Membrane: 65, 22
- Cell Envelope Biosynthesis: 60, 18
- Transport: 58, 53
- Membrane Lipid Metabolism: 37, 4
- Alternate Carbon Metabolism: 36, 20
- Transport, extracellular: 30, 10
- Transport, Outer Membrane Porin: 29, 0
- Purine and Pyrimidine Biosynthesis: 20, 17
- Inorganic Ion Transport and Metabolism: 19, 11
- Methionine Metabolism: 17, 5
- Arginine and proline metabolism: 16, 8
- Glycolysis / Gluconeogenesis: 15, 14
- Reactions with no subsystem: 14, 10
- Folate Metabolism: 12, 8
- Cysteine Metabolism: 11, 8
- Threonine and Lysine Metabolism: 10, 8
- Glycine and Serine Metabolism: 9, 7
- Membrane Metabolism: 9, 0
- PHAs Metabolism: 8, 0
- Murein Recycling: 8, 6
- Tyrosine, Tryptophan, and Phenylalanine Metabolism: 8, 6
- Pentose phosphate pathway: 8, 7
- Vitamins and Cofactor Biosynthesis: 7, 5
- Citric Acid Cycle: 6, 3
- Murein Biosynthesis: 6, 5
- Nucleotides and nucleic acids: 5, 2
- Pyruvate metabolism: 5, 3
- Methylglyoxal Metabolism: 5, 4
- Fatty acid synthesis: 5, 0
- NAD Metabolism: 5, 5
- Tyrosine metabolism: 4, 0
- Nucleotide Metabolism: 4, 4
- Alanine and Aspartate Metabolism: 4, 5
- Pyrimidine metabolism: 4, 3
- Valine, leucine and isoleucine degradation: 4, 1
- Transport, Outer Membrane: 3, 0
- Lipids: 3, 2
- Riboflavin metabolism: 3, 3
- Butanoate metabolism: 3, 1
- Oxidative Phosphorylation: 3, 3
- Fatty Acid Metabolism: 3, 0
- Glutamate metabolism: 3, 2
- Amino acids and related molecules: 3, 1
- Sulfur metabolism: 3, 0
- Amino Acid Metabolism: 3, 1
- Fatty Acid Degradation: 2, 2
- Nucleotides: 2, 1
- Thiamine metabolism: 2, 1
- Glycerolipid metabolism: 2, 2
- Tryptophan metabolism: 2, 3
- Aromatic Compound degradation: 2, 0
- Phosphate and sulfur: 2, 0
- Energy Metabolism: 2, 1
- Nitrite metabolism: 2, 2
- Valine, leucine, and isoleucine metabolism: 2, 0
- Redox Metabolism: 2, 0
- Biomass and maintenance functions: 2, 3
- Anaplerotic Reactions: 2, 3
- Respiration: 2, 2
- Pentose and glucuronate interconversions: 2, 0
- Glycine, serine, alanine, and threonine metabolism: 2, 2
- Aromatic Compounds Degradation, B Ketoadipate pathway: 1, 0
- Benzoate degradation: 1, 1
- Aminosugars metabolism: 1, 0
- Purine metabolism: 1, 0
- IMP Biosynthesis: 1, 1
- ATP-driven transport: 1, 3
- Urea cycle/amino group metabolism: 1, 0
- Alternate Carbon and Nitrogen source, Amines and Polyamines Metabolism: 1, 0
- Secondary transporters: 1, 1
- Fructose and mannose metabolism: 1, 1
- Membrane bioenergetics: 1, 1
- Glycine, serine and threonine metabolism: 1, 0
- One carbon pool by folate: 1, 0
- Nitrogen metabolism: 1, 0
- Glutathione metabolism: 1, 1
- Citrate cycle (TCA cycle): 1, 1
- Carbohydrates and related molecules: 1, 0
- Wood Ljungadhl Pathway: 1, 0
- Nicotinate and nicotinamide metabolism: 1, 1
- Other: 1, 0
- Nitrate Reduction Pathway: 1, 3
- Central Metabolism: 1, 1
- TCA cycle: 1, 1
- Propanoate metabolism: 1, 1
- Histidine metabolism: 1, 1
- Vitamin B6 metabolism: 1, 0
- Galactose metabolism: 1, 0
- Glyoxylate and dicarboxylate metabolism: 1, 0
- Aminosugar metabolism: 1, 1

Biomass reaction Biomass reaction: 0.000215957 10-Formyltetrahydrofolate + 0.497466 L-Alanine + 0.000215957 S-Adenosyl-L-methionine + 0.286451 L-Arginine + 0.233442 L-Asparagine + 0.233442 L-Aspartate + 52.4155 ATP + 0.00504062 Calcium + 0.00504062 Chloride + 0.000557809 Coenzyme A + 9.68419e-05 Co2+ + 0.129292 CTP + 0.000686609 Cu2+ + 0.0886878 L-Cysteine + 0.0253397 DATP + 0.0261638 DCTP + 0.0261638 DGTP + 0.0253397 DTTP + 0.000215957 Flavin adenine dinucleotide oxidized + 0.00650293 Fe2+ + 0.00756142 Fe3+ + 0.254849 L-Glutamine + 0.254849 L-Glutamate + 0.59329 Glycine + 0.208303 GTP + 47.0666 H2O + 0.0917461 L-Histidine + 0.281354 L-Isoleucine + 0.189029 Potassium + 0.436303 L-Leucine + 0.332324 L-Lysine + 0.148832 L-Methionine + 0.00840103 Magnesium + 0.000215957 5,10-Methylenetetrahydrofolate + 0.000669178 Mn2+ + 9.68419e-05 Menaquinol 8 + 0.00177318 Nicotinamide adenine dinucleotide + 0.000432883 Nicotinamide adenine dinucleotide phosphate + 0.179414 L-Phenylalanine + 0.214074 L-Proline + 0.000215957 Pyridoxal 5'-phosphate + 0.000215957 Riboflavin + 0.208977 L-Serine + 0.004201 Sulfate + 0.000215957 5,6,7,8-Tetrahydrofolate + 0.000215957 Thiamine diphosphate + 0.245675 L-Threonine + 0.0550478 L-Tryptophan + 0.133541 L-Tyrosine + 0.0968419 Undecaprenyl-diphospho-N-acetylmuramoyl-(N-acetylglucosamine)-L-ala-D-glu-meso-2,6-diaminopimeloyl-D-ala-D-ala + 0.139553 UTP + 0.409798 L-Valine + 0.000330231 Zinc => 52.2462 ADP + 52.2462 H+ + 52.242 Phosphate + 0.749462 Diphosphate